AGORA2 Pseudomonas fluorescens UK4: Nucleotide salvage pathway
Organism: Pseudomonas fluorescens UK4
4 reactions and 4 genes.
Reactions are grouped by the subsystem they have in other AGORA2 strains.

- Adenine + 5-Phospho-alpha-D-ribose 1-diphosphate => AMP + Diphosphate in the cytoplasm. Adenine Phosphoribosyltransferase (EC 2.4.2.7, 2.4.2.8), encoded by Pseudomonas_fluorescens_UK4__.RAST.CDS.1670. Rhea 16612; KEGG R00190; MetaNetX MNXR95482.
- Guanine + 5-Phospho-alpha-D-ribose 1-diphosphate => GMP + Diphosphate in the cytoplasm. Guanine Phosphoribosyltransferase (EC 2.4.2.22, 2.4.2.7, 2.4.2.8), encoded by Pseudomonas_fluorescens_UK4__.RAST.CDS.2465. Rhea 25427; KEGG R01229; MetaNetX MNXR100409.
- Hypoxanthine + 5-Phospho-alpha-D-ribose 1-diphosphate => IMP + Diphosphate in the cytoplasm. Hypoxanthine Phosphoribosyltransferase (Hypoxanthine) (EC 2.4.2.8), encoded by Pseudomonas_fluorescens_UK4__.RAST.CDS.2465. Rhea 17976; KEGG R01132; MetaNetX MNXR100752.
- 5-Phospho-alpha-D-ribose 1-diphosphate + uracil => Diphosphate + UMP in the cytoplasm. uracil phosphoribosyltransferase (EC 2.4.2.9), encoded by (Pseudomonas_fluorescens_UK4__.RAST.CDS.3172 or Pseudomonas_fluorescens_UK4__.RAST.CDS.2466) and Pseudomonas_fluorescens_UK4__.RAST.CDS.3172. KEGG R00966; MetaNetX MNXR105142.